tetrapyrrole synthesis > chlorophyll b synthase
Chlamydomonas reinhardtii, MapMan bin assignment (MapMan 3, JGI v5.5)

Identifier: 19.16
Parent bin: tetrapyrrole synthesis

Genes assigned to this bin (2):
- CHLRE_01g043350v5 (uncharacterized protein)
- CHLRE_24g755597v5 (uncharacterized protein)
